Glycerol degradation via glycerol kinase pathway in Aspergillus niger CBS 513.88

Class: Polyol metabolism. Proteins placed by automatic annotation (unreviewed entries).

Other members. Genes: An04g04890 (A2QIV7)
